Organism: Oryza alta
Source: MapMan bin assignment (PLAZA 5.0)

Genes assigned to this bin (2):
- GWHGAZTO073029
- GWHGAZTO021416

MapMan bin: Protein biosynthesis > translation elongation > eEF2 mRNA-translocation factor activity > regulatory eEF2 diphthamide-modification > diphthamide biosynthesis protein (DPH1)
Identifier: 17.5.2.2.1
Parent bin: Protein biosynthesis > translation elongation > eEF2 mRNA-translocation factor activity > regulatory eEF2 diphthamide-modification
